Organism: Zea mays
Source: MapMan bin assignment (PLAZA 5.0)

Genes assigned to this bin (2):
- LOC103647601 (flap endonuclease GEN-like 1)
- LOC100383402 (Flap endonuclease GEN-like 1)

MapMan bin: Cell cycle organisation > mitosis and meiosis > meiotic recombination > meiotic crossover > class II interference-insensitive crossover pathway > Holliday junction resolvase (GEN1)
Identifier: 13.3.5.5.2.3
Parent bin: Cell cycle organisation > mitosis and meiosis > meiotic recombination > meiotic crossover > class II interference-insensitive crossover pathway
